Zpz_sc00274.1.g00290.1.sm.mk targets (part 2 of 2)
Zoysia pacifica, PlantRegMap

Genes with the motif in their promoter, continued:
Zpz_sc00309.1.g00040.1.am.mk, Zpz_sc04456.1.g00010.1.am.mk, Zpz_sc00628.1.g00380.1.am.mkhc, Zpz_sc03740.1.g00070.1.am.mk, Zpz_sc02089.1.g00090.1.am.mk, Zpz_sc00528.1.g00030.1.am.mk, Zpz_sc09077.1.g00010.1.am.mk, Zpz_sc01047.1.g00150.1.am.mk, Zpz_sc00079.1.g00470.1.am.mk, Zpz_sc00091.1.g00330.1.es.mkhc, Zpz_sc02480.1.g00020.1.sm.mkhc, Zpz_sc00970.1.g00020.1.am.mk, Zpz_sc00797.1.g00270.1.am.mk, Zpz_sc00083.1.g00150.1.sm.mkhc, Zpz_sc09296.1.g00010.1.am.mk, Zpz_sc00092.1.g00240.1.am.mk, Zpz_sc00043.1.g00290.1.sm.mk, Zpz_sc00892.1.g00170.1.sm.mkhc, Zpz_sc00120.1.g00800.1.sm.mkhc, Zpz_sc00442.1.g00020.1.sm.mk, Zpz_sc01218.1.g00060.1.am.mk, Zpz_sc00313.1.g00340.1.am.mk, Zpz_sc00947.1.g00050.1.am.mkhc, Zpz_sc02349.1.g00020.1.sm.mk, Zpz_sc02284.1.g00010.1.sm.mkhc,
Zpz_sc00835.1.g00010.1.am.mk, Zpz_sc00687.1.g00150.1.sm.mkhc, Zpz_sc02451.1.g00100.1.sm.mkhc, Zpz_sc00088.1.g00660.1.sm.mkhc, Zpz_sc02298.1.g00010.1.am.mk, Zpz_sc02051.1.g00060.1.am.mk, Zpz_sc00200.1.g00130.1.sm.mk, Zpz_sc00130.1.g00620.1.am.mk, Zpz_sc02549.1.g00040.1.am.mk, Zpz_sc00207.1.g00180.1.am.mk, Zpz_sc00793.1.g00040.1.sm.mkhc, Zpz_sc00016.1.g01560.1.am.mk, Zpz_sc00435.1.g00090.1.sm.mkhc, Zpz_sc02874.1.g00080.1.am.mk, Zpz_sc00111.1.g00600.1.sm.mkhc, Zpz_sc00166.1.g00430.1.sm.mk, Zpz_sc01705.1.g00080.1.sm.mk, Zpz_sc01892.1.g00030.1.sm.mk, Zpz_sc04195.1.g00080.1.am.mk, Zpz_sc00064.1.g00100.1.am.mkhc, Zpz_sc01845.1.g00100.1.am.mk, Zpz_sc00149.1.g00130.1.am.mk, Zpz_sc00739.1.g00120.1.sm.mkhc, Zpz_sc01951.1.g00060.1.am.mk, Zpz_sc01292.1.g00150.1.am.mk,
Zpz_sc00664.1.g00090.1.sm.mk, Zpz_sc02981.1.g00020.1.am.mk, Zpz_sc00940.1.g00200.1.sm.mk, Zpz_sc00097.1.g00050.1.sm.mkhc, Zpz_sc00754.1.g00060.1.am.mk, Zpz_sc03040.1.g00030.1.sm.mkhc, Zpz_sc00119.1.g00320.1.am.mk, Zpz_sc00281.1.g00140.1.am.mk, Zpz_sc00013.1.g00760.1.sm.mk, Zpz_sc03412.1.g00010.1.am.mk, Zpz_sc02181.1.g00010.1.sm.mk, Zpz_sc01236.1.g00160.1.am.mk, Zpz_sc01317.1.g00200.1.am.mk, Zpz_sc00647.1.g00200.1.sm.mk, Zpz_sc00713.1.g00010.1.sm.mk, Zpz_sc00282.1.g00170.1.sm.mk, Zpz_sc00043.1.g00260.1.am.mk, Zpz_sc00240.1.g00080.1.sm.mk, Zpz_sc01159.1.g00020.1.am.mk, Zpz_sc00418.1.g00050.1.am.mk, Zpz_sc02068.1.g00090.1.am.mk, Zpz_sc04239.1.g00030.1.sm.mkhc, Zpz_sc01843.1.g00110.1.am.mk, Zpz_sc04705.1.g00010.1.am.mk, Zpz_sc00256.1.g00050.1.am.mk,
Zpz_sc05852.1.g00010.1.am.mk, Zpz_sc00859.1.g00240.1.sm.mk, Zpz_sc01890.1.g00010.1.am.mk, Zpz_sc00004.1.g00620.1.am.mkhc, Zpz_sc01349.1.g00020.1.sm.mkhc, Zpz_sc00363.1.g00460.1.am.mk, Zpz_sc01434.1.g00100.1.sm.mkhc, Zpz_sc02110.1.g00150.1.am.mk, Zpz_sc00121.1.g00470.1.am.mkhc, Zpz_sc02857.1.g00050.1.sm.mk, Zpz_sc00464.1.g00090.1.am.mk, Zpz_sc01603.1.g00020.1.sm.mkhc, Zpz_sc03056.1.g00100.1.sm.mkhc, Zpz_sc01792.1.g00080.1.sm.mk, Zpz_sc02146.1.g00080.1.am.mk, Zpz_sc01755.1.g00060.1.am.mk, Zpz_sc02208.1.g00050.1.am.mk, Zpz_sc02509.1.g00040.1.sm.mk, Zpz_sc00120.1.g00310.1.am.mk, Zpz_sc01683.1.g00170.1.es.mkhc, Zpz_sc00686.1.g00120.1.sm.mkhc, Zpz_sc03557.1.g00070.1.am.mk, Zpz_sc03088.1.g00040.1.am.mk, Zpz_sc01077.1.g00040.1.am.mk, Zpz_sc00322.1.g00640.1.am.mk,
Zpz_sc00097.1.g00220.1.am.mk, Zpz_sc00209.1.g00140.1.am.mkhc, Zpz_sc00124.1.g00670.1.sm.mkhc, Zpz_sc02093.1.g00110.1.am.mk, Zpz_sc02033.1.g00060.1.am.mk, Zpz_sc01486.1.g00050.1.am.mk, Zpz_sc02307.1.g00170.1.sm.mkhc, Zpz_sc02732.1.g00070.1.am.mk, Zpz_sc01023.1.g00130.1.am.mk, Zpz_sc00200.1.g00360.1.am.mk, Zpz_sc01373.1.g00210.1.sm.mkhc, Zpz_sc00858.1.g00200.1.am.mk, Zpz_sc01675.1.g00100.1.sm.mkhc, Zpz_sc00017.1.g01400.1.am.mk, Zpz_sc00764.1.g00110.1.sm.mk, Zpz_sc00103.1.g00380.1.am.mk, Zpz_sc02943.1.g00100.1.am.mk, Zpz_sc03601.1.g00060.1.sm.mk, Zpz_sc03477.1.g00010.1.sm.mkhc, Zpz_sc00857.1.g00200.1.am.mk, Zpz_sc00026.1.g00460.1.sm.mkhc, Zpz_sc00261.1.g00020.1.am.mk, Zpz_sc00717.1.g00030.1.am.mk, Zpz_sc00657.1.g00280.1.am.mk, Zpz_sc00356.1.g00320.1.sm.mkhc,
Zpz_sc00048.1.g00010.1.sm.mk, Zpz_sc00105.1.g00250.1.am.mk, Zpz_sc00009.1.g00140.1.sm.mkhc, Zpz_sc01456.1.g00110.1.am.mk, Zpz_sc01643.1.g00050.1.sm.mkhc, Zpz_sc03052.1.g00060.1.am.mkhc, Zpz_sc00712.1.g00060.1.am.mk, Zpz_sc00585.1.g00350.1.sm.mkhc, Zpz_sc01605.1.g00150.1.am.mk, Zpz_sc06594.1.g00020.1.am.mk, Zpz_sc01339.1.g00080.1.sm.mkhc, Zpz_sc01431.1.g00070.1.am.mk, Zpz_sc00222.1.g00190.1.sm.mkhc, Zpz_sc01255.1.g00150.1.am.mk, Zpz_sc01843.1.g00090.1.am.mk, Zpz_sc02927.1.g00010.1.sm.mkhc, Zpz_sc01457.1.g00110.1.am.mk, Zpz_sc00518.1.g00300.1.am.mk, Zpz_sc00155.1.g00290.1.am.mk, Zpz_sc00311.1.g00080.1.am.mk, Zpz_sc01902.1.g00020.1.sm.mkhc, Zpz_sc00697.1.g00140.1.sm.mk, Zpz_sc01625.1.g00130.1.am.mk, Zpz_sc00406.1.g00160.1.am.mk, Zpz_sc04171.1.g00020.1.am.mk,
Zpz_sc00034.1.g00860.1.sm.mk, Zpz_sc00001.1.g01560.1.am.mk, Zpz_sc06929.1.g00010.1.am.mk, Zpz_sc02466.1.g00100.1.sm.mk, Zpz_sc00315.1.g00340.1.sm.mk, Zpz_sc00356.1.g00060.1.am.mk, Zpz_sc00717.1.g00070.1.sm.mk, Zpz_sc01072.1.g00140.1.sm.mk, Zpz_sc00039.1.g00180.1.am.mkhc, Zpz_sc00332.1.g00080.1.am.mk, Zpz_sc02814.1.g00060.1.am.mk, Zpz_sc00957.1.g00110.1.sm.mkhc, Zpz_sc02299.1.g00040.1.am.mk, Zpz_sc00028.1.g00430.1.am.mk, Zpz_sc00780.1.g00350.1.am.mk, Zpz_sc00187.1.g00070.1.am.mk, Zpz_sc00530.1.g00140.1.sm.mk, Zpz_sc01038.1.g00180.1.am.mk, Zpz_sc01507.1.g00100.1.am.mk, Zpz_sc00046.1.g00310.1.am.mk, Zpz_sc00062.1.g00580.1.sm.mkhc, Zpz_sc01859.1.g00090.1.am.mk, Zpz_sc04223.1.g00020.1.sm.mk, Zpz_sc00763.1.g00180.1.sm.mkhc, Zpz_sc01397.1.g00190.1.sm.mk,
Zpz_sc01843.1.g00100.1.am.mk, Zpz_sc00034.1.g00130.1.sm.mk, Zpz_sc00847.1.g00120.1.sm.mkhc, Zpz_sc00020.1.g01000.1.sm.mkhc, Zpz_sc00907.1.g00310.1.sm.mk, Zpz_sc00982.1.g00020.1.sm.mk, Zpz_sc03885.1.g00030.1.am.mkhc, Zpz_sc01108.1.g00180.1.sm.mk, Zpz_sc02946.1.g00050.1.sm.mkhc, Zpz_sc01587.1.g00040.1.sm.mk, Zpz_sc00273.1.g00050.1.sm.mk, Zpz_sc00783.1.g00100.1.am.mk, Zpz_sc01331.1.g00220.1.sm.mk, Zpz_sc00108.1.g00530.1.sm.mk, Zpz_sc01447.1.g00100.1.sm.mkhc, Zpz_sc01148.1.g00160.1.sm.mk, Zpz_sc01148.1.g00150.1.sm.mkhc, Zpz_sc03743.1.g00030.1.am.mk, Zpz_sc04109.1.g00060.1.am.mk, Zpz_sc04499.1.g00030.1.am.mk, Zpz_sc00715.1.g00040.1.sm.mkhc, Zpz_sc01224.1.g00180.1.am.mk, Zpz_sc00964.1.g00280.1.sm.mkhc, Zpz_sc00421.1.g00410.1.sm.mk, Zpz_sc00433.1.g00170.1.am.mk,
Zpz_sc01449.1.g00080.1.am.mk, Zpz_sc01080.1.g00170.1.sm.mkhc, Zpz_sc02459.1.g00080.1.am.mk, Zpz_sc01961.1.g00010.1.am.mk, Zpz_sc00633.1.g00010.1.am.mk, Zpz_sc00309.1.g00030.1.sm.mkhc, Zpz_sc04774.1.g00020.1.sm.mk, Zpz_sc00794.1.g00220.1.sm.mkhc, Zpz_sc00020.1.g00730.1.sm.mkhc, Zpz_sc01365.1.g00130.1.sm.mkhc, Zpz_sc00867.1.g00020.1.sm.mk, Zpz_sc00388.1.g00140.1.sm.mk, Zpz_sc02623.1.g00030.1.sm.mkhc, Zpz_sc02269.1.g00050.1.sm.mk, Zpz_sc00008.1.g00490.1.am.mk, Zpz_sc01650.1.g00020.1.sm.mkhc, Zpz_sc00079.1.g00450.1.sm.mk, Zpz_sc00733.1.g00140.1.am.mk, Zpz_sc04657.1.g00030.1.am.mk, Zpz_sc02734.1.g00020.1.sm.mk, Zpz_sc00046.1.g00650.1.sm.mkhc, Zpz_sc00306.1.g00180.1.sm.mk, Zpz_sc00606.1.g00020.1.sm.mkhc, Zpz_sc00094.1.g00160.1.sm.mkhc, Zpz_sc00014.1.g00190.1.am.mk,
Zpz_sc01228.1.g00150.1.am.mk, Zpz_sc00903.1.g00100.1.am.mk, Zpz_sc01488.1.g00200.1.am.mk, Zpz_sc00865.1.g00100.1.sm.mkhc, Zpz_sc02296.1.g00090.1.am.mk, Zpz_sc00412.1.g00370.1.sm.mkhc, Zpz_sc01232.1.g00120.1.sm.mkhc, Zpz_sc01190.1.g00050.1.sm.mkhc, Zpz_sc01585.1.g00050.1.am.mkhc, Zpz_sc02477.1.g00100.1.am.mk, Zpz_sc00012.1.g00700.1.am.mk, Zpz_sc01524.1.g00140.1.am.mk, Zpz_sc00234.1.g00550.1.am.mk, Zpz_sc00596.1.g00030.1.am.mk, Zpz_sc01284.1.g00100.1.am.mk, Zpz_sc00780.1.g00340.1.am.mk, Zpz_sc03170.1.g00060.1.am.mk, Zpz_sc00118.1.g00110.1.am.mk, Zpz_sc00116.1.g00020.1.sm.mk, Zpz_sc03365.1.g00080.1.am.mk, Zpz_sc00858.1.g00170.1.am.mk, Zpz_sc00088.1.g00680.1.sm.mk, Zpz_sc02088.1.g00110.1.am.mk, Zpz_sc02870.1.g00090.1.sm.mkhc, Zpz_sc00058.1.g00880.1.am.mk,
Zpz_sc03090.1.g00030.1.sm.mk, Zpz_sc01189.1.g00070.1.sm.mk, Zpz_sc00389.1.g00310.1.am.mk, Zpz_sc04273.1.g00020.1.am.mk, Zpz_sc03858.1.g00020.1.am.mk, Zpz_sc01974.1.g00130.1.sm.mk, Zpz_sc04637.1.g00020.1.am.mkhc, Zpz_sc00246.1.g00180.1.sm.mkhc, Zpz_sc03456.1.g00020.1.am.mk, Zpz_sc02021.1.g00010.1.am.mk, Zpz_sc00122.1.g00200.1.sm.mkhc, Zpz_sc00302.1.g00270.1.am.mk, Zpz_sc01397.1.g00110.1.am.mkhc, Zpz_sc00702.1.g00120.1.sm.mkhc, Zpz_sc00987.1.g00120.1.sm.mkhc, Zpz_sc06517.1.g00010.1.sm.mk, Zpz_sc00008.1.g00680.1.sm.mk, Zpz_sc00699.1.g00220.1.sm.mkhc, Zpz_sc01735.1.g00030.1.am.mk, Zpz_sc02841.1.g00050.1.am.mk, Zpz_sc00826.1.g00070.1.am.mk, Zpz_sc01473.1.g00010.1.am.mk, Zpz_sc02561.1.g00070.1.sm.mkhc, Zpz_sc00153.1.g00120.1.am.mk, Zpz_sc00452.1.g00300.1.sm.mkhc,
Zpz_sc00656.1.g00090.1.am.mk, Zpz_sc01880.1.g00040.1.am.mk, Zpz_sc00533.1.g00020.1.am.mk, Zpz_sc00528.1.g00200.1.sm.mkhc, Zpz_sc01660.1.g00060.1.sm.mkhc, Zpz_sc03525.1.g00030.1.sm.mkhc, Zpz_sc00438.1.g00330.1.sm.mk, Zpz_sc00406.1.g00200.1.am.mk, Zpz_sc02690.1.g00050.1.sm.mk, Zpz_sc00797.1.g00110.1.am.mkhc, Zpz_sc02780.1.g00030.1.am.mk, Zpz_sc02429.1.g00010.1.sm.mkhc, Zpz_sc00936.1.g00090.1.am.mk, Zpz_sc00112.1.g00030.1.am.mk, Zpz_sc04223.1.g00030.1.sm.mkhc, Zpz_sc00439.1.g00190.1.am.mk, Zpz_sc01406.1.g00020.1.am.mk, Zpz_sc00579.1.g00150.1.sm.mkhc, Zpz_sc01914.1.g00090.1.sm.mkhc, Zpz_sc00008.1.g00690.1.am.mk, Zpz_sc03507.1.g00050.1.sm.mkhc, Zpz_sc02988.1.g00050.1.am.mk, Zpz_sc00990.1.g00190.1.sm.mkhc, Zpz_sc00384.1.g00180.1.am.mk, Zpz_sc00102.1.g00110.1.am.mk,
Zpz_sc00115.1.g00620.1.sm.mkhc, Zpz_sc02617.1.g00010.1.am.mk, Zpz_sc03074.1.g00090.1.sm.mkhc, Zpz_sc03930.1.g00030.1.am.mk, Zpz_sc00630.1.g00050.1.sm.mk, Zpz_sc03191.1.g00050.1.sm.mkhc, Zpz_sc01126.1.g00100.1.sm.mk, Zpz_sc02788.1.g00050.1.sm.mkhc, Zpz_sc00835.1.g00250.1.sm.mkhc, Zpz_sc05258.1.g00040.1.am.mk, Zpz_sc00634.1.g00140.1.sm.mkhc, Zpz_sc01024.1.g00060.1.sm.mkhc, Zpz_sc00957.1.g00200.1.sm.mk, Zpz_sc03560.1.g00040.1.sm.mk, Zpz_sc02104.1.g00040.1.am.mk, Zpz_sc00912.1.g00010.1.am.mk, Zpz_sc02389.1.g00040.1.am.mkhc, Zpz_sc03090.1.g00040.1.sm.mk, Zpz_sc00161.1.g00050.1.sm.mk, Zpz_sc01010.1.g00130.1.am.mk, Zpz_sc00953.1.g00010.1.am.mk, Zpz_sc00763.1.g00190.1.sm.mk, Zpz_sc02840.1.g00070.1.sm.mk, Zpz_sc00370.1.g00280.1.am.mk, Zpz_sc08058.1.g00010.1.am.mk,
Zpz_sc00102.1.g00090.1.sm.mkhc, Zpz_sc00953.1.g00020.1.sm.mk, Zpz_sc00026.1.g00760.1.am.mk, Zpz_sc01660.1.g00120.1.sm.mkhc, Zpz_sc04105.1.g00010.1.am.mk, Zpz_sc01754.1.g00020.1.am.mk, Zpz_sc00980.1.g00140.1.sm.mkhc, Zpz_sc00318.1.g00050.1.sm.mk, Zpz_sc01855.1.g00060.1.sm.mkhc, Zpz_sc02310.1.g00050.1.am.mk, Zpz_sc00286.1.g00360.1.sm.mkhc, Zpz_sc01513.1.g00040.1.am.mk, Zpz_sc02414.1.g00130.1.sm.mk, Zpz_sc02059.1.g00050.1.am.mk, Zpz_sc00077.1.g00160.1.sm.mkhc, Zpz_sc00592.1.g00130.1.sm.mk, Zpz_sc00198.1.g00090.1.sm.mk, Zpz_sc01345.1.g00060.1.am.mk, Zpz_sc02688.1.g00020.1.sm.mkhc, Zpz_sc00043.1.g00210.1.am.mk, Zpz_sc03884.1.g00030.1.sm.mkhc, Zpz_sc03074.1.g00080.1.sm.mk, Zpz_sc00046.1.g00070.1.sm.mkhc, Zpz_sc00235.1.g00140.1.am.mk, Zpz_sc03111.1.g00030.1.am.mk,
Zpz_sc01474.1.g00070.1.am.mk, Zpz_sc00857.1.g00190.1.sm.mkhc, Zpz_sc00004.1.g00860.1.sm.mk, Zpz_sc00058.1.g00150.1.am.mk, Zpz_sc00032.1.g00210.1.am.mkhc, Zpz_sc00341.1.g00200.1.am.mk, Zpz_sc03582.1.g00030.1.am.mk, Zpz_sc01178.1.g00100.1.am.mk, Zpz_sc00039.1.g00950.1.am.mkhc, Zpz_sc00414.1.g00330.1.sm.mk, Zpz_sc00359.1.g00080.1.am.mk, Zpz_sc05626.1.g00020.1.am.mk, Zpz_sc00008.1.g00060.1.am.mkhc, Zpz_sc01853.1.g00080.1.sm.mk, Zpz_sc01951.1.g00050.1.am.mk, Zpz_sc02487.1.g00020.1.am.mk, Zpz_sc00302.1.g00440.1.sm.mk, Zpz_sc00555.1.g00200.1.sm.mkhc, Zpz_sc00692.1.g00120.1.sm.mk, Zpz_sc01160.1.g00130.1.sm.mk, Zpz_sc01203.1.g00110.1.am.mkhc, Zpz_sc00836.1.g00110.1.sm.mk, Zpz_sc03097.1.g00020.1.sm.mkhc, Zpz_sc01489.1.g00060.1.am.mk, Zpz_sc01075.1.g00120.1.am.mk,
Zpz_sc00025.1.g00500.1.am.mkhc, Zpz_sc02612.1.g00070.1.am.mk, Zpz_sc00101.1.g00250.1.am.mk, Zpz_sc03854.1.g00020.1.sm.mkhc, Zpz_sc00528.1.g00020.1.am.mk, Zpz_sc00569.1.g00350.1.am.mk, Zpz_sc02870.1.g00110.1.am.mkhc, Zpz_sc01081.1.g00070.1.sm.mkhc, Zpz_sc00055.1.g00420.1.am.mk, Zpz_sc06469.1.g00010.1.am.mk, Zpz_sc02620.1.g00040.1.am.mk, Zpz_sc00436.1.g00040.1.am.mk, Zpz_sc00240.1.g00200.1.sm.mk, Zpz_sc01748.1.g00040.1.sm.mk, Zpz_sc00831.1.g00110.1.am.mk, Zpz_sc01295.1.g00100.1.sm.mk, Zpz_sc03256.1.g00050.1.am.mk, Zpz_sc00024.1.g00150.1.am.mk, Zpz_sc01657.1.g00170.1.sm.mkhc, Zpz_sc00854.1.g00290.1.sm.mk, Zpz_sc00001.1.g02860.1.sm.mkhc, Zpz_sc01503.1.g00100.1.am.mk, Zpz_sc00271.1.g00060.1.sm.mk, Zpz_sc00124.1.g00590.1.sm.mkhc, Zpz_sc02769.1.g00070.1.sm.mkhc,
Zpz_sc09336.1.g00010.1.am.mk, Zpz_sc00706.1.g00190.1.sm.mkhc, Zpz_sc01023.1.g00140.1.am.mk, Zpz_sc03311.1.g00050.1.am.mk, Zpz_sc04824.1.g00050.1.am.mk, Zpz_sc01604.1.g00060.1.am.mk, Zpz_sc04319.1.g00040.1.am.mk, Zpz_sc01489.1.g00050.1.am.mk, Zpz_sc00923.1.g00130.1.sm.mk, Zpz_sc03987.1.g00050.1.am.mkhc, Zpz_sc00090.1.g00470.1.sm.mkhc, Zpz_sc02916.1.g00020.1.am.mk, Zpz_sc01653.1.g00140.1.sm.mkhc, Zpz_sc00696.1.g00130.1.sm.mkhc, Zpz_sc00819.1.g00040.1.sm.mk, Zpz_sc04422.1.g00010.1.am.mk, Zpz_sc00388.1.g00050.1.am.mk, Zpz_sc02897.1.g00060.1.sm.mk, Zpz_sc00823.1.g00030.1.am.mk, Zpz_sc01029.1.g00200.1.es.mkhc, Zpz_sc01584.1.g00060.1.am.mkhc, Zpz_sc00160.1.g00380.1.sm.mkhc, Zpz_sc00207.1.g00170.1.am.mk, Zpz_sc00472.1.g00110.1.am.mk, Zpz_sc02617.1.g00030.1.sm.mkhc,
Zpz_sc00115.1.g00510.1.es.mkhc, Zpz_sc05359.1.g00010.1.am.mkhc, Zpz_sc01256.1.g00180.1.sm.mk, Zpz_sc00920.1.g00070.1.am.mk, Zpz_sc02207.1.g00020.1.am.mk, Zpz_sc00595.1.g00310.1.am.mk, Zpz_sc00117.1.g00340.1.sm.mkhc, Zpz_sc03865.1.g00070.1.am.mk, Zpz_sc01621.1.g00060.1.am.mk, Zpz_sc00592.1.g00270.1.am.mkhc, Zpz_sc02697.1.g00030.1.sm.mk, Zpz_sc06710.1.g00010.1.sm.mk, Zpz_sc03824.1.g00060.1.am.mkhc, Zpz_sc00164.1.g00600.1.am.mk, Zpz_sc03868.1.g00040.1.sm.mkhc, Zpz_sc04824.1.g00030.1.am.mk, Zpz_sc00851.1.g00070.1.sm.mk, Zpz_sc02045.1.g00030.1.am.mk, Zpz_sc00087.1.g00240.1.sm.mk, Zpz_sc00242.1.g00270.1.sm.mkhc, Zpz_sc01059.1.g00020.1.am.mk, Zpz_sc01424.1.g00060.1.am.mk, Zpz_sc03882.1.g00020.1.am.mk, Zpz_sc01129.1.g00130.1.am.mk, Zpz_sc00565.1.g00310.1.sm.mk,
Zpz_sc00274.1.g00480.1.am.mkhc, Zpz_sc00517.1.g00320.1.am.mk, Zpz_sc04659.1.g00010.1.am.mk, Zpz_sc00002.1.g01420.1.am.mk, Zpz_sc00181.1.g00260.1.sm.mk, Zpz_sc00542.1.g00020.1.am.mk, Zpz_sc02273.1.g00020.1.am.mk, Zpz_sc01999.1.g00040.1.sm.mkhc, Zpz_sc01527.1.g00130.1.sm.mkhc, Zpz_sc01672.1.g00020.1.am.mk, Zpz_sc00414.1.g00110.1.am.mk, Zpz_sc01248.1.g00050.1.am.mk, Zpz_sc00031.1.g00330.1.sm.mkhc, Zpz_sc04326.1.g00010.1.am.mk, Zpz_sc01581.1.g00110.1.am.mk, Zpz_sc01308.1.g00050.1.sm.mkhc, Zpz_sc00003.1.g00550.1.am.mk, Zpz_sc02122.1.g00010.1.am.mk, Zpz_sc01129.1.g00150.1.am.mk, Zpz_sc03494.1.g00020.1.sm.mk, Zpz_sc02568.1.g00040.1.am.mk, Zpz_sc00142.1.g00270.1.am.mk, Zpz_sc01202.1.g00100.1.am.mkhc, Zpz_sc00505.1.g00200.1.sm.mk, Zpz_sc00058.1.g00160.1.am.mk,
Zpz_sc00818.1.g00200.1.sm.mkhc, Zpz_sc00888.1.g00050.1.sm.mk, Zpz_sc03030.1.g00090.1.am.mk, Zpz_sc00017.1.g00600.1.sm.mk, Zpz_sc01841.1.g00030.1.sm.mkhc, Zpz_sc01385.1.g00010.1.sm.mkhc, Zpz_sc00632.1.g00300.1.sm.mkhc, Zpz_sc00043.1.g00390.1.sm.mk, Zpz_sc01238.1.g00060.1.sm.mkhc, Zpz_sc04664.1.g00020.1.sm.mk, Zpz_sc00235.1.g00210.1.sm.mkhc, Zpz_sc00550.1.g00130.1.sm.mk, Zpz_sc00405.1.g00100.1.sm.mkhc, Zpz_sc00254.1.g00360.1.sm.mk, Zpz_sc01686.1.g00010.1.sm.mkhc, Zpz_sc03459.1.g00010.1.sm.mkhc, Zpz_sc00829.1.g00240.1.sm.mkhc, Zpz_sc01463.1.g00150.1.sm.mkhc, Zpz_sc01812.1.g00040.1.am.mkhc, Zpz_sc00659.1.g00060.1.am.mk, Zpz_sc03308.1.g00020.1.am.mk, Zpz_sc00275.1.g00210.1.sm.mkhc, Zpz_sc00061.1.g00220.1.sm.mk, Zpz_sc01442.1.g00060.1.am.mk, Zpz_sc01716.1.g00060.1.sm.mkhc,
Zpz_sc01250.1.g00040.1.sm.mk, Zpz_sc00030.1.g00300.1.am.mk, Zpz_sc01681.1.g00010.1.sm.mkhc, Zpz_sc00435.1.g00460.1.sm.mkhc, Zpz_sc02932.1.g00080.1.sm.mk, Zpz_sc00972.1.g00080.1.sm.mk, Zpz_sc00050.1.g00330.1.am.mk, Zpz_sc00606.1.g00230.1.sm.mkhc, Zpz_sc01262.1.g00060.1.am.mk, Zpz_sc00105.1.g00350.1.sm.mk, Zpz_sc00450.1.g00050.1.sm.mk, Zpz_sc00471.1.g00250.1.am.mkhc, Zpz_sc00246.1.g00050.1.am.mk, Zpz_sc01237.1.g00140.1.am.mk, Zpz_sc00090.1.g00070.1.am.mk, Zpz_sc04873.1.g00030.1.sm.mk, Zpz_sc00330.1.g00160.1.sm.mk, Zpz_sc00746.1.g00140.1.am.mk, Zpz_sc00013.1.g00270.1.am.mkhc, Zpz_sc04449.1.g00010.1.es.mkhc, Zpz_sc06200.1.g00020.1.sm.mkhc, Zpz_sc00153.1.g00100.1.am.mk, Zpz_sc00008.1.g00980.1.am.mk, Zpz_sc04860.1.g00030.1.sm.mk, Zpz_sc05418.1.g00020.1.am.mk,
Zpz_sc03454.1.g00060.1.sm.mk, Zpz_sc02943.1.g00080.1.am.mk, Zpz_sc01583.1.g00010.1.am.mk, Zpz_sc00360.1.g00160.1.am.mk, Zpz_sc03378.1.g00060.1.sm.mk, Zpz_sc08189.1.g00010.1.am.mk, Zpz_sc00897.1.g00130.1.sm.mk, Zpz_sc01160.1.g00100.1.am.mk, Zpz_sc03574.1.g00040.1.am.mk, Zpz_sc05258.1.g00030.1.sm.mk, Zpz_sc00479.1.g00160.1.am.mk, Zpz_sc00916.1.g00120.1.am.mkhc, Zpz_sc00079.1.g00650.1.am.mk, Zpz_sc01846.1.g00040.1.am.mkhc, Zpz_sc01979.1.g00160.1.am.mk, Zpz_sc00934.1.g00080.1.sm.mkhc, Zpz_sc02469.1.g00010.1.am.mk, Zpz_sc00422.1.g00250.1.sm.mk, Zpz_sc01132.1.g00220.1.sm.mkhc, Zpz_sc00751.1.g00030.1.sm.mk, Zpz_sc00696.1.g00070.1.sm.mk, Zpz_sc03469.1.g00030.1.sm.mkhc, Zpz_sc00032.1.g00660.1.am.mk, Zpz_sc01277.1.g00170.1.am.mkhc, Zpz_sc03946.1.g00040.1.am.mk,
Zpz_sc03974.1.g00010.1.sm.mk, Zpz_sc02307.1.g00180.1.sm.mk, Zpz_sc00926.1.g00150.1.am.mk, Zpz_sc00182.1.g00110.1.sm.mk, Zpz_sc00769.1.g00220.1.sm.mkhc, Zpz_sc00857.1.g00330.1.sm.mk, Zpz_sc00197.1.g00120.1.am.mk, Zpz_sc04275.1.g00010.1.sm.mkhc, Zpz_sc00568.1.g00010.1.am.mk, Zpz_sc02863.1.g00020.1.sm.mkhc, Zpz_sc03262.1.g00020.1.am.mk, Zpz_sc00216.1.g00160.1.am.mk, Zpz_sc03377.1.g00020.1.sm.mk, Zpz_sc00228.1.g00200.1.sm.mkhc, Zpz_sc00524.1.g00110.1.am.mk, Zpz_sc00478.1.g00140.1.sm.mkhc, Zpz_sc02204.1.g00050.1.sm.mkhc, Zpz_sc03688.1.g00010.1.sm.mk, Zpz_sc00681.1.g00040.1.sm.mkhc, Zpz_sc05779.1.g00010.1.am.mk, Zpz_sc01271.1.g00020.1.sm.mk, Zpz_sc00329.1.g00120.1.am.mk, Zpz_sc00821.1.g00150.1.am.mk, Zpz_sc00246.1.g00210.1.am.mk, Zpz_sc00727.1.g00180.1.sm.mkhc,
Zpz_sc00952.1.g00030.1.sm.mkhc, Zpz_sc00974.1.g00080.1.am.mk, Zpz_sc01060.1.g00040.1.sm.mkhc, Zpz_sc01348.1.g00050.1.sm.mk, Zpz_sc00035.1.g00550.1.sm.mk, Zpz_sc02119.1.g00010.1.am.mk, Zpz_sc00439.1.g00070.1.sm.mk, Zpz_sc05166.1.g00020.1.am.mk, Zpz_sc00063.1.g00100.1.am.mk, Zpz_sc00712.1.g00230.1.sm.mkhc, Zpz_sc00149.1.g00200.1.es.mkhc, Zpz_sc00429.1.g00290.1.am.mk, Zpz_sc01129.1.g00030.1.am.mk, Zpz_sc00955.1.g00240.1.sm.mk, Zpz_sc00027.1.g00710.1.sm.mk, Zpz_sc00382.1.g00130.1.sm.mk, Zpz_sc00161.1.g00040.1.sm.mkhc, Zpz_sc01348.1.g00020.1.sm.mk, Zpz_sc04085.1.g00050.1.am.mk, Zpz_sc01693.1.g00040.1.am.mk, Zpz_sc02527.1.g00020.1.am.mk, Zpz_sc00699.1.g00040.1.am.mk, Zpz_sc04314.1.g00010.1.am.mk, Zpz_sc02045.1.g00050.1.sm.mk, Zpz_sc01778.1.g00100.1.sm.mk,
Zpz_sc04497.1.g00030.1.am.mk, Zpz_sc02792.1.g00070.1.am.mk, Zpz_sc00094.1.g00190.1.am.mk, Zpz_sc00798.1.g00240.1.sm.mk, Zpz_sc01506.1.g00110.1.sm.mkhc, Zpz_sc00918.1.g00210.1.sm.mkhc, Zpz_sc00358.1.g00410.1.sm.mkhc, Zpz_sc01966.1.g00010.1.sm.mk, Zpz_sc00048.1.g00640.1.am.mk, Zpz_sc00167.1.g00080.1.sm.mkhc, Zpz_sc01587.1.g00050.1.sm.mk, Zpz_sc04759.1.g00010.1.am.mk, Zpz_sc01427.1.g00060.1.sm.mk, Zpz_sc05575.1.g00020.1.am.mk, Zpz_sc01306.1.g00080.1.sm.mkhc, Zpz_sc00082.1.g00150.1.am.mk, Zpz_sc00026.1.g01230.1.am.mk, Zpz_sc00556.1.g00010.1.am.mk, Zpz_sc00244.1.g00050.1.am.mk, Zpz_sc01579.1.g00130.1.sm.mkhc, Zpz_sc02674.1.g00040.1.am.mk, Zpz_sc02126.1.g00010.1.am.mkhc, Zpz_sc02184.1.g00020.1.am.mk, Zpz_sc01596.1.g00160.1.sm.mk, Zpz_sc01819.1.g00100.1.sm.mkhc,
Zpz_sc00188.1.g00560.1.sm.mk, Zpz_sc02113.1.g00190.1.am.mk, Zpz_sc01146.1.g00270.1.sm.mk, Zpz_sc02070.1.g00060.1.sm.mk, Zpz_sc02209.1.g00100.1.sm.mkhc, Zpz_sc01003.1.g00280.1.am.mkhc, Zpz_sc00174.1.g00600.1.sm.mk, Zpz_sc00834.1.g00080.1.sm.mk, Zpz_sc00961.1.g00070.1.am.mk, Zpz_sc01607.1.g00140.1.sm.mkhc, Zpz_sc01160.1.g00110.1.sm.mk, Zpz_sc01397.1.g00180.1.sm.mkhc, Zpz_sc00010.1.g00040.1.sm.mk, Zpz_sc01131.1.g00160.1.am.mk, Zpz_sc02957.1.g00060.1.am.mk, Zpz_sc00120.1.g00790.1.sm.mk, Zpz_sc00693.1.g00110.1.am.mk, Zpz_sc00372.1.g00500.1.sm.mkhc, Zpz_sc00368.1.g00260.1.sm.mkhc, Zpz_sc01077.1.g00030.1.am.mk, Zpz_sc00130.1.g00340.1.sm.mk, Zpz_sc02786.1.g00020.1.am.mkhc, Zpz_sc00070.1.g00120.1.sm.mk, Zpz_sc00986.1.g00160.1.am.mk, Zpz_sc05892.1.g00010.1.sm.mkhc,
Zpz_sc00164.1.g00050.1.sm.mkhc, Zpz_sc00101.1.g00060.1.am.mk, Zpz_sc00039.1.g00710.1.am.mk, Zpz_sc01327.1.g00160.1.sm.mkhc, Zpz_sc00768.1.g00020.1.sm.mkhc, Zpz_sc00802.1.g00140.1.sm.mkhc, Zpz_sc01652.1.g00020.1.sm.mkhc, Zpz_sc01789.1.g00020.1.am.mk, Zpz_sc01356.1.g00050.1.am.mk, Zpz_sc01900.1.g00130.1.sm.mk, Zpz_sc01973.1.g00050.1.am.mkhc, Zpz_sc02113.1.g00020.1.sm.mkhc, Zpz_sc01295.1.g00090.1.am.mk, Zpz_sc00251.1.g00180.1.sm.mkhc, Zpz_sc01215.1.g00030.1.sm.mkhc, Zpz_sc04320.1.g00030.1.sm.mkhc, Zpz_sc00091.1.g00460.1.sm.mkhc, Zpz_sc02032.1.g00150.1.am.mkhc, Zpz_sc01146.1.g00100.1.am.mk, Zpz_sc00293.1.g00080.1.am.mk, Zpz_sc00906.1.g00130.1.sm.mkhc, Zpz_sc00109.1.g00390.1.es.mkhc, Zpz_sc00129.1.g00010.1.am.mk, Zpz_sc01231.1.g00010.1.sm.mk, Zpz_sc00071.1.g00140.1.sm.mk,
Zpz_sc02402.1.g00030.1.sm.mkhc, Zpz_sc00411.1.g00210.1.sm.mk, Zpz_sc02354.1.g00030.1.sm.mk, Zpz_sc01019.1.g00110.1.sm.mkhc, Zpz_sc01210.1.g00020.1.sm.mk, Zpz_sc00868.1.g00080.1.am.mk, Zpz_sc00917.1.g00160.1.sm.mkhc, Zpz_sc00171.1.g00590.1.am.mkhc, Zpz_sc01627.1.g00020.1.am.mk, Zpz_sc06135.1.g00020.1.am.mk, Zpz_sc01390.1.g00040.1.sm.mk, Zpz_sc02265.1.g00080.1.sm.mk, Zpz_sc00139.1.g00250.1.sm.mkhc, Zpz_sc00062.1.g00710.1.sm.mkhc, Zpz_sc00746.1.g00240.1.am.mk, Zpz_sc00556.1.g00030.1.sm.mk, Zpz_sc00200.1.g00450.1.sm.mk, Zpz_sc05153.1.g00020.1.sm.mk, Zpz_sc01697.1.g00080.1.am.mk, Zpz_sc00105.1.g00240.1.am.mk, Zpz_sc01971.1.g00020.1.am.mk, Zpz_sc00206.1.g00020.1.am.mk
